Organism: Hypholoma sublateritium FD-334 SS-4. Proteins placed by automatic annotation (unreviewed entries).

Other members. Genes: HYPSUDRAFT_143643 (A0A0D2KY86), HYPSUDRAFT_36865 (A0A0D2Q364)

Pathway: biotin biosynthesis (cofactor biosynthesis) in Hypholoma sublateritium FD-334 SS-4.
